# Biosynthesis of unsaturated fatty acids - Streptomyces collinus
KEGG pathway sci01040
Organism: Streptomyces collinus (Prokaryotes > Bacteria > Actinomycetota > Streptomyces)
Derived from the reference map by orthology, which does not show that the pathway is active here.
Only part of this genome's gene assignments is listed here.
Class: Metabolism > Lipid metabolism

[Reactions]
  (6Z,9Z,12Z,15Z,18Z,21Z)-Tetracosahexaenoyl-CoA => (2E,6Z,9Z,12Z,15Z,18Z,21Z)-Tetracosaheptaenoyl-CoA. (6Z,9Z,12Z,15Z,18Z,21Z)-Tetracosahexaenoyl-CoA + Oxygen <=> (2E,6Z,9Z,12Z,15Z,18Z,21Z)-Tetracosaheptaenoyl-CoA + Hydrogen peroxide (R07934, EC 1.3.3.6). Catalysed by acyl-CoA oxidase: B446_01125, B446_03465, B446_34170.
  (6Z,9Z,12Z,15Z,18Z)-Tetracosapentaenoyl-CoA => (2E,6Z,9Z,12Z,15Z,18Z)-Tetracosahexaenoyl-CoA. (6Z,9Z,12Z,15Z,18Z)-Tetracosapentaenoyl-CoA + Oxygen <=> (2E,6Z,9Z,12Z,15Z,18Z)-Tetracosahexaenoyl-CoA + Hydrogen peroxide (R07950, EC 1.3.3.6). Catalysed by acyl-CoA oxidase: B446_01125, B446_03465, B446_34170.
  Palmitoyl-CoA => Hexadecanoic acid. Palmitoyl-CoA + H2O <=> CoA + Hexadecanoic acid (R01274, EC 3.1.2.20). Catalysed by acyl-CoA thioesterase II: B446_05865, B446_14630.
  Octadecanoyl-[acyl-carrier protein] => Oleoyl-[acyl-carrier protein]. Octadecanoyl-[acyl-carrier protein] + 2 Reduced ferredoxin + Oxygen + 2 H+ <=> Oleoyl-[acyl-carrier protein] + 2 Oxidized ferredoxin + 2 H2O (R03370, EC 1.14.19.2). Catalysed by acyl-[acyl-carrier protein] desaturase: B446_30650.
  Stearoyl-CoA => Oleoyl-CoA. Stearoyl-CoA + 2 Ferrocytochrome b5 + Oxygen + 2 H+ <=> Oleoyl-CoA + 2 Ferricytochrome b5 + 2 H2O (R02222, EC 1.14.19.1). Catalysed by stearoyl-CoA desaturase (Delta-9 desaturase): B446_16230.
  Palmitoyl-CoA => Palmitoleoyl-CoA. Palmitoyl-CoA + 2 Ferrocytochrome b5 + Oxygen + 2 H+ <=> Palmitoleoyl-CoA + 2 Ferricytochrome b5 + 2 H2O (R12173, EC 1.14.19.1). Catalysed by stearoyl-CoA desaturase (Delta-9 desaturase): B446_16230.
